One subsystem of AGORA2 Edwardsiella tarda 080813, a genome-scale metabolic model of Edwardsiella tarda 080813, version 2.01: 3 reactions and 5 genes.

reaction | equation | compartment | EC | gene rule | PMID
Superoxide Dismutase | 2 H+ + 2 superoxide → Hydrogen peroxide + O2 | cytosol | 1.15.1.1 | sodB or sodC | -
hydrogen peroxide reductase (thioredoxin) | Hydrogen peroxide + Reduced thioredoxin → 2 H2O + Oxidized thioredoxin | cytosol | 1.11.1.7 | trxA | -
Hydrogen-Peroxide:Hydrogen-Peroxide Oxidoreductase Ec:1.11.1.6 | 2 Hydrogen peroxide → 2 H2O + O2 | cytosol | 1.11.1.6 | katG or ETEE_RS15135 | -

Subsystem: ROS detoxification